A KEGG organism pathway
Organism: Streptococcus nidrosiense (Prokaryotes > Bacteria > Bacilli > Streptococcus)
Projected from a reference pathway through KEGG orthologs, so not all of it need apply to this organism.
Only part of this genome's gene assignments is listed here.

Reaction sequence 1 (genes listed for only part of it):
(1) D-Fructose 6-phosphate => D-Glucosamine 6-phosphate. L-Glutamine + D-Fructose 6-phosphate <=> L-Glutamate + D-Glucosamine 6-phosphate (R00768, EC 2.6.1.16). Catalysed by glutamine---fructose-6-phosphate transaminase (isomerizing): glmS (AAFQ93_03505).
(2) D-Glucosamine 6-phosphate <=> alpha-D-Glucosamine 1-phosphate. alpha-D-Glucosamine 1-phosphate <=> D-Glucosamine 6-phosphate (R02060, EC 5.4.2.10). Catalysed by phosphoglucosamine mutase: glmM (AAFQ93_04735).
(3) alpha-D-Glucosamine 1-phosphate => N-Acetyl-alpha-D-glucosamine 1-phosphate. Acetyl-CoA + alpha-D-Glucosamine 1-phosphate <=> CoA + N-Acetyl-alpha-D-glucosamine 1-phosphate (R05332, EC 2.3.1.157). Catalysed by bifunctional UDP-N-acetylglucosamine pyrophosphorylase / glucosamine-1-phosphate N-acetyltransferase: glmU (AAFQ93_06295).
(4) N-Acetyl-alpha-D-glucosamine 1-phosphate => UDP-N-acetyl-alpha-D-glucosamine. UTP + N-Acetyl-alpha-D-glucosamine 1-phosphate <=> Diphosphate + UDP-N-acetyl-alpha-D-glucosamine (R00416, EC 2.7.7.23). Catalysed by bifunctional UDP-N-acetylglucosamine pyrophosphorylase / glucosamine-1-phosphate N-acetyltransferase: glmU.
(5) UDP-N-acetyl-alpha-D-glucosamine => UDP-N-acetyl-3-(1-carboxyvinyl)-D-glucosamine. Reaction R00660.
(6) UDP-N-acetyl-3-(1-carboxyvinyl)-D-glucosamine => UDP-N-acetylmuramate. UDP-N-acetylmuramate + NAD+ <=> UDP-N-acetyl-3-(1-carboxyvinyl)-D-glucosamine + NADH + H+ (R03191, EC 1.3.1.98). Catalysed by UDP-N-acetylmuramate dehydrogenase: murB (AAFQ93_05560). Alternatively: UDP-N-acetylmuramate + NADP+ <=> UDP-N-acetyl-3-(1-carboxyvinyl)-D-glucosamine + NADPH + H+ (R03192, EC 1.3.1.98). Catalysed by UDP-N-acetylmuramate dehydrogenase: murB.

Reaction sequence 2 (genes listed for only part of it):
(1) alpha-D-Glucose => alpha-D-Glucose 6-phosphate. ATP + alpha-D-Glucose <=> ADP + alpha-D-Glucose 6-phosphate (R01786, EC 2.7.1.2). Catalysed by glucokinase: AAFQ93_09015.
(2) alpha-D-Glucose 6-phosphate <=> D-Glucose 1-phosphate. Reaction R00959.
(3) D-Glucose 1-phosphate <=> UDP-glucose. UTP + D-Glucose 1-phosphate <=> Diphosphate + UDP-glucose (R00289, EC 2.7.7.9). Catalysed by UTP--glucose-1-phosphate uridylyltransferase: galU (AAFQ93_02860).

Further reactions:
* D-Fructose 6-phosphate <=> D-Mannose 6-phosphate. D-Mannose 6-phosphate <=> D-Fructose 6-phosphate (R00772, EC 5.3.1.8). Catalysed by mannose-6-phosphate isomerase: manA (AAFQ93_08820).
* UDP-glucose <=> UDP-alpha-D-galactose (R00291, EC 5.1.3.2). Catalysed by UDP-glucose 4-epimerase: galE (AAFQ93_05310).
* UDP-N-acetyl-alpha-D-glucosamine <=> UDP-N-acetyl-D-mannosamine (R00420, EC 5.1.3.14). Catalysed by UDP-N-acetylglucosamine 2-epimerase (non-hydrolysing): wecB (AAFQ93_03600).
* N-Acetyl-D-mannosamine 6-phosphate <=> N-Acetyl-D-glucosamine 6-phosphate. N-Acetyl-D-glucosamine 6-phosphate <=> N-Acetyl-D-mannosamine 6-phosphate (R02087, EC 5.1.3.9). Catalysed by N-acylglucosamine-6-phosphate 2-epimerase: AAFQ93_00435.
* N-Acetyl-D-glucosamine 6-phosphate => D-Glucosamine 6-phosphate. N-Acetyl-D-glucosamine 6-phosphate + H2O <=> D-Glucosamine 6-phosphate + Acetate (R02059, EC 3.5.1.25). Catalysed by N-acetylglucosamine-6-phosphate deacetylase: nagA (AAFQ93_00735).
* D-Glucose 1-phosphate => dTDP-glucose. dTTP + D-Glucose 1-phosphate <=> Diphosphate + dTDP-glucose (R02328, EC 2.7.7.24). Catalysed by glucose-1-phosphate thymidylyltransferase: rfbA (AAFQ93_03605).
* D-Mannose => D-Mannose 6-phosphate. Protein N(pi)-phospho-L-histidine + D-Mannose <=> Protein histidine + D-Mannose 6-phosphate (R02630, EC 2.7.1.191). Catalysed by mannose PTS system EIIA component: AAFQ93_01545; mannose PTS system EIIAB component: AAFQ93_03065; mannose PTS system EIIC component: AAFQ93_03060.
* D-Fructose => D-Fructose 6-phosphate. ATP + D-Fructose <=> ADP + D-Fructose 6-phosphate (R00760, EC 2.7.1.4). Catalysed by fructokinase: scrK (AAFQ93_09145).

Name of this pathway: Amino sugar and nucleotide sugar metabolism - Streptococcus nidrosiense
KEGG pathway snid00520
Class: Metabolism > Glycan biosynthesis and metabolism

Modules complete in this genome:
* UDP-Glc biosynthesis, Glc => UDP-Glc (M00549)
* UDP-GlcNAc biosynthesis, prokaryotes, Fru-6P => UDP-GlcNAc (M00909)
* UDP-MurNAc biosynthesis, Fru-6P => UDP-MurNAc (M00995)
